Peptidoglycan biosynthesis in Pedobacter cryoconitis

Class: Cell wall biogenesis. Proteins placed by automatic annotation (unreviewed entries).

Member: D-alanine--D-alanine ligase (EC 6.3.2.4). Genes: ddl (AY601_1744, A0A127VBQ1)
  2 D-alanine + ATP = D-alanyl-D-alanine + ADP + phosphate + H(+) [RHEA:11224]
Member: UDP-N-acetylmuramate dehydrogenase (EC 1.3.1.98). Genes: murB (AY601_4712, A0A127VK17)
  UDP-N-acetyl-alpha-D-muramate + NADP(+) = UDP-N-acetyl-3-O-(1-carboxyvinyl)-alpha-D-glucosamine + NADPH + H(+) [RHEA:12248]
Member: glutamate racemase (EC 5.1.1.3). Genes: murI (AY601_3366, A0A127VFY7)
  L-glutamate = D-glutamate [RHEA:12813]
Member: UDP-N-acetylmuramoyl-L-alanine--D-glutamate ligase (EC 6.3.2.9). Genes: murD (AY601_0028, A0A127V6R9)
  UDP-N-acetyl-alpha-D-muramoyl-L-alanine + D-glutamate + ATP = UDP-N-acetyl-alpha-D-muramoyl-L-alanyl-D-glutamate + ADP + phosphate + H(+) [RHEA:16429]
Member: UDP-N-acetylglucosamine 1-carboxyvinyltransferase (EC 2.5.1.7). Genes: murA (AY601_3055, A0A127VG82)
  phosphoenolpyruvate + UDP-N-acetyl-alpha-D-glucosamine = UDP-N-acetyl-3-O-(1-carboxyvinyl)-alpha-D-glucosamine + phosphate [RHEA:18681]
Member: UDP-N-acetylmuramate--L-alanine ligase (EC 6.3.2.8). Genes: murC (AY601_0031, A0A127V6W1)
  UDP-N-acetyl-alpha-D-muramate + L-alanine + ATP = UDP-N-acetyl-alpha-D-muramoyl-L-alanine + ADP + phosphate + H(+) [RHEA:23372]
Member: UDP-N-acetylmuramoyl-L-alanyl-D-glutamate--2,6-diaminopimelate ligase (EC 6.3.2.13). Genes: murE (AY601_0026, A0A127V727)
  UDP-N-acetyl-alpha-D-muramoyl-L-alanyl-D-glutamate + meso-2,6-diaminopimelate + ATP = UDP-N-acetyl-alpha-D-muramoyl-L-alanyl-gamma-D-glutamyl-meso-2,6-diaminopimelate + ADP + phosphate + H(+) [RHEA:23676]
Member: peptidoglycan glycosyltransferase (EC 2.4.99.28). Genes: mtgA (AY601_3500, A0A127VGD1)
  [GlcNAc-(1->4)-Mur2Ac(oyl-L-Ala-gamma-D-Glu-L-Lys-D-Ala-D-Ala)](n)-di-trans,octa-cis-undecaprenyl diphosphate + beta-D-GlcNAc-(1->4)-Mur2Ac(oyl-L-Ala-gamma-D-Glu-L-Lys-D-Ala-D-Ala)-di-trans,octa-cis-undecaprenyl diphosphate = [GlcNAc-(1->4)-Mur2Ac(oyl-L-Ala-gamma-D-Glu-L-Lys-D-Ala-D-Ala)](n+1)-di-trans,octa-cis-undecaprenyl diphosphate + di-trans,octa-cis-undecaprenyl diphosphate + H(+) [RHEA:23708]
Member: UDP-N-acetylmuramoyl-tripeptide--D-alanyl-D-alanine ligase (EC 6.3.2.10). Genes: murF (AY601_4134, A0A127VI31)
  D-alanyl-D-alanine + UDP-N-acetyl-alpha-D-muramoyl-L-alanyl-gamma-D-glutamyl-meso-2,6-diaminopimelate + ATP = UDP-N-acetyl-alpha-D-muramoyl-L-alanyl-gamma-D-glutamyl-meso-2,6-diaminopimeloyl-D-alanyl-D-alanine + ADP + phosphate + H(+) [RHEA:28374]
Member: phospho-N-acetylmuramoyl-pentapeptide-transferase (EC 2.7.8.13). Genes: mraY (AY601_0027, A0A127V6U5)
  UDP-N-acetyl-alpha-D-muramoyl-L-alanyl-gamma-D-glutamyl-meso-2,6-diaminopimeloyl-D-alanyl-D-alanine + di-trans,octa-cis-undecaprenyl phosphate = di-trans,octa-cis-undecaprenyl diphospho-N-acetyl-alpha-D-muramoyl-L-alanyl-D-glutamyl-meso-2,6-diaminopimeloyl-D-alanyl-D-alanine + UMP [RHEA:28386]
Member: undecaprenyldiphospho-muramoylpentapeptide beta-N-acetylglucosaminyltransferase (EC 2.4.1.227). Genes: murG (AY601_0030, A0A127V6U6)
  di-trans,octa-cis-undecaprenyl diphospho-N-acetyl-alpha-D-muramoyl-L-alanyl-D-glutamyl-meso-2,6-diaminopimeloyl-D-alanyl-D-alanine + UDP-N-acetyl-alpha-D-glucosamine = di-trans,octa-cis-undecaprenyl diphospho-[N-acetyl-alpha-D-glucosaminyl-(1->4)]-N-acetyl-alpha-D-muramoyl-L-alanyl-D-glutamyl-meso-2,6-diaminopimeloyl-D-alanyl-D-alanine + UDP + H(+) [RHEA:31227]
Other members. Genes: AY601_0128 (A0A127V7C5), AY601_0593 (A0A127V8A3), AY601_1978 (A0A127VC70), AY601_2685 (A0A127VEE0), AY601_2404 (A0A127VEF6)
